One subsystem of EMBL GEMs Pantoea septica LMG 5345, a genome-scale metabolic model of Pantoea septica LMG 5345: 23 reactions and 37 genes.
The model file names no subsystems; reactions are grouped by the subsystem or pathway that their identifiers have in BiGG, VMH, KEGG or MetaCyc, so a group may be only a fragment of its pathway.

- Ethanol + Nicotinamide adenine dinucleotide phosphate <-> Acetaldehyde + H+ + Nicotinamide adenine dinucleotide phosphate - reduced in the cytosol. Alcohol dehydrogenase (ethanol, NADP) (EC 1.1.1.1, 1.1.1.184, 1.1.1.2), encoded by FX113_RS19875 [WP_033755695_1] or FX113_RS04470 [WP_033793196_1].
- D-Glycerate 2-phosphate <-> H2O + Phosphoenolpyruvate in the cytosol. Enolase (EC 4.2.1.11), encoded by WP_084882151.1.
- ADP + H+ + Phosphoenolpyruvate -> ATP + Pyruvate in the cytosol. Pyruvate kinase (EC 2.7.1.40), encoded by fabF [WP_033750934_1] or WP_033789828.1 or pyk [WP_033791280_1].
- Coenzyme A + Nicotinamide adenine dinucleotide + Pyruvate -> Acetyl-CoA + CO2 + Nicotinamide adenine dinucleotide - reduced in the cytosol. Pyruvate dehydrogenase (EC 2.3.1.12), encoded by lpdA [WP_033749657_1] and WP_033793512.1 and WP_033793513.1.
- ATP + H2O + Pyruvate -> AMP + 2 H+ + Phosphoenolpyruvate + Phosphate in the cytosol. Phosphoenolpyruvate synthase (EC 2.7.9.2), encoded by WP_084886080.1.
- D-Glucose 1-phosphate + H2O -> D-Glucose + Phosphate in the periplasm. Glucose-1-phosphatase (EC 3.1.3.10), encoded by WP_084884024.1.
- D-Glycerate 2-phosphate <-> 3-Phospho-D-glycerate in the cytosol. Phosphoglycerate mutase (EC 5.4.2.12), encoded by cysB [WP_033746805_1] or gpmB [WP_033749409_1] or gpmA [WP_033751646_1].
- 3-Phospho-D-glycerate + ATP <-> 3-Phospho-D-glyceroyl phosphate + ADP in the cytosol. Phosphoglycerate kinase (EC 2.7.2.3), encoded by WP_033792116.1.
- Glyceraldehyde 3-phosphate + Nicotinamide adenine dinucleotide + Phosphate <-> 3-Phospho-D-glyceroyl phosphate + H+ + Nicotinamide adenine dinucleotide - reduced in the cytosol. Glyceraldehyde-3-phosphate dehydrogenase (EC 1.2.1.59), encoded by WP_033791193.1.
- D-Fructose 1,6-bisphosphate <-> Dihydroxyacetone phosphate + Glyceraldehyde 3-phosphate in the cytosol. Fructose-bisphosphate aldolase (EC 4.1.2.13), encoded by WP_033752222.1.
- Dihydroxyacetone phosphate <-> Glyceraldehyde 3-phosphate in the cytosol. Triose-phosphate isomerase (EC 5.3.1.1), encoded by WP_084883604.1 or WP_084884879.1.
- D-Fructose 1,6-bisphosphate + H2O -> D-Fructose 6-phosphate + Phosphate in the cytosol. Fructose-bisphosphatase (EC 3.1.3.11), encoded by WP_033792314.1 or WP_084883608.1 or WP_084883919.1.
- ATP + D-Fructose 6-phosphate -> ADP + D-Fructose 1,6-bisphosphate + H+ in the cytosol. Phosphofructokinase (EC 2.7.1.11), encoded by pfkA [WP_033754393_1].
- D-Glucose 6-phosphate <-> D-Fructose 6-phosphate in the cytosol. Glucose-6-phosphate isomerase (EC 5.3.1.9), encoded by WP_084885062.1.
- D-Glucose 1-phosphate + H2O -> D-Glucose + Phosphate in the cytosol. Glucose-1-phosphatase (EC 3.1.3.10), encoded by WP_084884024.1.
- ATP + D-Glucose -> ADP + D-Glucose 6-phosphate + H+ in the cytosol. Hexokinase (D-glucose:ATP) (EC 2.7.1.2), encoded by WP_033753641.1 or WP_033790063.1 or WP_084882037.1 or WP_084882235.1.
- D-Glucose 6-phosphate + H2O -> D-Glucose + Phosphate in the cytosol. Glucose-6-phosphate phosphatase (EC 3.1.3.9), encoded by WP_033788893.1.
- Glycogen -> Branching glycogen in the cytosol. 1,4-alpha-glucan branching enzyme (glycogen -> bglycogen) (EC 2.4.1.18), encoded by WP_084886246.1.
- Branching glycogen + Phosphate -> D-Glucose 1-phosphate in the cytosol. Glycogen phosphorylase (EC 2.4.1.1), encoded by WP_084885385.1 or WP_084886254.1.
- ATP + D-Glucose 1-phosphate + H+ -> ADPglucose + Diphosphate in the cytosol. Glucose-1-phosphate adenylyltransferase (EC 2.7.7.27), encoded by WP_033792624.1.
- ADPglucose -> ADP + Glycogen + H+ in the cytosol. Glycogen synthase (ADPGlc) (EC 2.4.1.21), encoded by WP_084883593.1 or WP_084886252.1.
- Glycogen + Phosphate -> D-Glucose 1-phosphate in the cytosol. Glycogen phosphorylase, encoded by WP_084885385.1 or WP_084886254.1.
- Branching glycogen -> Glycogen in the cytosol. Glycogen debranching enzyme (bglycogen -> glycogen) (EC 2.4.1.18), encoded by WP_084881861.1 or WP_084886249.1.

Genes: FX113_RS19875, FX113_RS04470, WP_084882151.1, WP_033752222.1, WP_033792314.1, WP_084883608.1, WP_084883919.1, WP_084884024.1, WP_033788893.1, WP_033791193.1, WP_084886246.1, WP_084885385.1, WP_084886254.1, WP_084883593.1, WP_084886252.1, WP_084881861.1, WP_084886249.1, WP_033792624.1, WP_033753641.1, WP_033790063.1, WP_084882037.1, WP_084882235.1, lpdA, WP_033793512.1, WP_033793513.1, pfkA, WP_084885062.1, WP_033792116.1, cysB, gpmB, gpmA, WP_084886080.1, fabF, WP_033789828.1, pyk, WP_084883604.1, WP_084884879.1

Subsystem: Glycolysis / Gluconeogenesis